Organism: Chlamydomonas reinhardtii
Source: MapMan bin assignment (MapMan 3, JGI v5.5)

Subgroup 1 (1):
- CHLRE_01g004300v5 (uncharacterized protein)

MapMan bin: amino acid metabolism > synthesis > aspartate family > asparagine > asparagine synthetase;amino acid metabolism
Parent bin: amino acid metabolism > synthesis > aspartate family > asparagine
Child terms with annotated genes: amino acid metabolism > synthesis > aspartate family > asparagine > asparagine synthetase;amino acid metabolism > synthesis (1)
